7-cyano-7-deazaguanine biosynthesis in Arenibacter palladensis

Class: Purine metabolism. Proteins placed by automatic annotation (unreviewed entries).

Member: 6-carboxytetrahydropterin synthase (EC 4.1.2.50). Genes: SAMN03080594_101707 (A0A1M4UQ57), SAMN03080594_1137 (A0A1M5H6A6)
  7,8-dihydroneopterin 3'-triphosphate + H2O = 6-carboxy-5,6,7,8-tetrahydropterin + triphosphate + acetaldehyde + 2 H(+) [RHEA:27966]
Member: 7-carboxy-7-deazaguanine synthase (EC 4.3.99.3). Genes: queE (SAMN03080594_106231, A0A1M5DT06)
  6-carboxy-5,6,7,8-tetrahydropterin + H(+) = 7-carboxy-7-carbaguanine + NH4(+) [RHEA:27974]
